# Chlorocyclohexane and chlorobenzene degradation - Actinoalloteichus hymeniacidonis
KEGG pathway ahm00361
Organism: Actinoalloteichus hymeniacidonis (Prokaryotes > Bacteria > Actinomycetota > Actinoalloteichus)
Projected from a reference pathway through KEGG orthologs, so not all of it need apply to this organism.
Class: Metabolism > Xenobiotics biodegradation and metabolism

[Reactions]
- 2-Chloromaleylacetate => 2-Maleylacetate. 2-Chloromaleylacetate + NADH <=> 2-Maleylacetate + NAD+ + Cl- (R05355, EC 1.3.1.32). Catalysed by maleylacetate reductase: TL08_13750.
- 2,5-Dichloro-4-oxohex-2-enedioate => 2-Chloro-3-oxoadipate. 2,5-Dichloro-4-oxohex-2-enedioate + 2 NADH + 2 H+ <=> 2-Chloro-3-oxoadipate + Hydrochloric acid + 2 NAD+ (R06848, EC 1.3.1.32). Catalysed by maleylacetate reductase: TL08_13750.
- Chloroacetic acid => Glycolate. Chloroacetic acid + H2O <=> Glycolate + Hydrochloric acid (R05287, EC 3.8.1.3). Catalysed by haloacetate dehalogenase: TL08_15075.
- 2,4-Dichlorophenol => 3,5-Dichlorocatechol. 2,4-Dichlorophenol + Oxygen + NADPH + H+ <=> 3,5-Dichlorocatechol + NADP+ + H2O (R03997, EC 1.14.13.20). Catalysed by 2,4-dichlorophenol 6-monooxygenase: TL08_18505.
- 4-Chlorophenol => 4-Chlorocatechol. 4-Chlorophenol + Oxygen + NADPH + H+ <=> 4-Chlorocatechol + NADP+ + H2O (R05441, EC 1.14.13.20). Catalysed by 2,4-dichlorophenol 6-monooxygenase: TL08_18505.
- 2,3,5-Trichloromaleylacetate => 2,4-Dichloro-3-oxoadipate. 2,3,5-Trichloromaleylacetate + 2 NADH + 2 H+ <=> 2,4-Dichloro-3-oxoadipate + 2 NAD+ + Hydrochloric acid (R09137, EC 1.3.1.32). Catalysed by maleylacetate reductase: TL08_13750.
- 2,3,5-Trichloromaleylacetate => 2,4-Dichloro-3-oxoadipate. 2,3,5-Trichloromaleylacetate + 2 NADPH + 2 H+ <=> 2,4-Dichloro-3-oxoadipate + 2 NADP+ + Hydrochloric acid (R09138, EC 1.3.1.32). Catalysed by maleylacetate reductase: TL08_13750.
